Organism: Hordeum vulgare
Source: PlantRegMap
Method: promoter scan with the factor's binding motif, no further support

Genes with the motif in their promoter (161):
MLOC_69485, MLOC_12296, MLOC_74625, MLOC_11088, MLOC_62570, MLOC_6506, MLOC_70713, MLOC_5389, MLOC_49999, MLOC_31956, MLOC_58213, MLOC_77476, MLOC_55203, MLOC_23033, MLOC_79380, MLOC_19201, MLOC_6171, MLOC_74802, MLOC_58947, MLOC_60795, MLOC_7220, MLOC_72888, MLOC_1150, MLOC_20817, MLOC_15633,
MLOC_30718, MLOC_54191, MLOC_59308, MLOC_69756, MLOC_78234, MLOC_17935, MLOC_14093, MLOC_60179, MLOC_71727, MLOC_13408, MLOC_6006, MLOC_4831, MLOC_55418, MLOC_58185, MLOC_26320, MLOC_82117, MLOC_55013, MLOC_14529, MLOC_53086, MLOC_37394, MLOC_37907, MLOC_71334, MLOC_45161, MLOC_64333, MLOC_11911,
MLOC_53939, MLOC_62136, MLOC_80057, MLOC_71726, MLOC_20162, MLOC_71296, MLOC_16743, MLOC_75515, MLOC_52213, MLOC_17719, MLOC_6858, MLOC_61811, MLOC_40364, MLOC_49689, MLOC_59102, MLOC_19416, MLOC_73619, MLOC_13218, MLOC_78915, MLOC_21415, MLOC_11707, MLOC_17778, MLOC_57223, MLOC_52613, MLOC_73882,
MLOC_35477, MLOC_59725, MLOC_64661, MLOC_45089, MLOC_51825, MLOC_16363, MLOC_65218, MLOC_36735, MLOC_73712, MLOC_37446, MLOC_4091, MLOC_4552, MLOC_14111, MLOC_66631, MLOC_16906, MLOC_52791, MLOC_8223, MLOC_72298, MLOC_81723, MLOC_9792, MLOC_56876, MLOC_14434, MLOC_65428, MLOC_64486, MLOC_17823,
MLOC_45078, MLOC_56052, MLOC_45092, MLOC_15798, MLOC_64175, MLOC_71497, MLOC_58116, MLOC_72252, MLOC_17557, MLOC_19551, MLOC_66363, MLOC_10319, MLOC_71416, MLOC_13860, MLOC_71728, MLOC_7281, MLOC_73489, MLOC_47566, MLOC_4350, MLOC_17647, MLOC_11779, MLOC_53554, MLOC_10204, MLOC_76711, MLOC_31548,
MLOC_63480, MLOC_73339, MLOC_71397, MLOC_7317, MLOC_73690, MLOC_79992, MLOC_51878, MLOC_38958, MLOC_52250, MLOC_10581, MLOC_23887, MLOC_65500, MLOC_67727, MLOC_26211, MLOC_63860, MLOC_37725, MLOC_74431, MLOC_6225, MLOC_79063, MLOC_44228, MLOC_6280, MLOC_11583, MLOC_21017, MLOC_38479, MLOC_44656,
MLOC_55934, MLOC_14906, MLOC_7169, MLOC_65245, MLOC_62134, MLOC_46161, MLOC_44301, MLOC_37748, MLOC_7551, MLOC_52636, MLOC_12394

Regulon: MLOC_23443 targets
